Selenocysteinyl-tRNA(Sec) biosynthesis in Streptococcus urinalis 2285-97

Class: Aminoacyl-tRNA biosynthesis. Proteins placed by automatic annotation (unreviewed entries).

Sub-pathway: L-seryl-tRNA(Sec) from L-serine and tRNA(Sec)
Step 1 of 1: serine--tRNA ligase (EC 6.1.1.11). Genes: serS (STRUR_1760, G5KCT8)
  tRNA(Sec) + L-serine + ATP = L-seryl-tRNA(Sec) + AMP + diphosphate + H(+) [RHEA:42580]
  tRNA(Ser) + L-serine + ATP = L-seryl-tRNA(Ser) + AMP + diphosphate + H(+) [RHEA:12292]
